L-valine biosynthesis in Streptomyces finlayi

Class: Amino-acid biosynthesis. Proteins placed by automatic annotation (unreviewed entries).

Sub-pathway: L-valine from pyruvate
Step 1 of 4: acetolactate synthase (EC 2.2.1.6). Genes: ilvN (F0344_09255, A0A7G7BHF6), F0344_09260 (A0A7G7BHF7)
  2 pyruvate + H(+) = (2S)-2-acetolactate + CO2 [RHEA:25249]
Step 2 of 4: ketol-acid reductoisomerase (NADP(+)) (EC 1.1.1.86); ketol-acid reductoisomerase [NAD(P)(+)] (EC 1.1.1.383). Genes: ilvC (F0344_09250, A0A7G7BHF5)
  (2R)-2,3-dihydroxy-3-methylbutanoate + NADP(+) = (2S)-2-acetolactate + NADPH + H(+) [RHEA:22068]
  (2R,3R)-2,3-dihydroxy-3-methylpentanoate + NADP(+) = (S)-2-ethyl-2-hydroxy-3-oxobutanoate + NADPH + H(+) [RHEA:13493]
Step 3 of 4: dihydroxy-acid dehydratase (EC 4.2.1.9). Genes: ilvD (F0344_20450, A0A7G7BMW3)
  (2R)-2,3-dihydroxy-3-methylbutanoate = 3-methyl-2-oxobutanoate + H2O [RHEA:24809]
  (2R,3R)-2,3-dihydroxy-3-methylpentanoate = (S)-3-methyl-2-oxopentanoate + H2O [RHEA:27694]
Step 4 of 4: branched-chain-amino-acid transaminase (EC 2.6.1.42). Genes: F0344_09195 (A0A7G7BHE5)
  L-valine + 2-oxoglutarate = 3-methyl-2-oxobutanoate + L-glutamate [RHEA:24813]
  L-leucine + 2-oxoglutarate = 4-methyl-2-oxopentanoate + L-glutamate [RHEA:18321]
  L-isoleucine + 2-oxoglutarate = (S)-3-methyl-2-oxopentanoate + L-glutamate [RHEA:24801]
